Clusters of the STRING functional association network
Organism: Triticum urartu
Each line gives the genes, then the name.

TRIUR3_24183, TRIUR3_10823, TRIUR3_14601, TRIUR3_01826, T1NSK2_TRIUA -> Mixed, incl. Serine/threonine-protein kinase-like protein CCR3/CCR4, and Macromolecule depalmitoylation
TRIUR3_26522, TRIUR3_09556, T1L8S6_TRIUA, T1LUI5_TRIUA, T1LZJ9_TRIUA -> Mixed, incl. LIM domain, and Jacalin-like lectin domain
TRIUR3_00395, TRIUR3_33260, TRIUR3_07120, TRIUR3_12443, TRIUR3_13083, TRIUR3_31385, T1LZX3_TRIUA -> Mixed, incl. Mannose binding, and OST-HTH/LOTUS domain
TRIUR3_33068, TRIUR3_21358, TRIUR3_31265, TRIUR3_04615, TRIUR3_27088, T1LC68_TRIUA -> Mixed, incl. Heterochromatin assembly by small RNA, and Kelch-type beta propeller
TRIUR3_32618, TRIUR3_07926, TRIUR3_26564, TRIUR3_03147, TRIUR3_16653, TRIUR3_28916, TRIUR3_25721, TRIUR3_10440, TRIUR3_16959, TRIUR3_18435, TRIUR3_28357, TRIUR3_17704, TRIUR3_29640, TRIUR3_20493, TRIUR3_32689, TRIUR3_03245, TRIUR3_26108, TRIUR3_23242, TRIUR3_04135, TRIUR3_12620, TRIUR3_27396, TRIUR3_31262, TRIUR3_08580, TRIUR3_16346, TRIUR3_05553, T1L6V7_TRIUA, T1M8J1_TRIUA, T1MN21_TRIUA, T1N4A3_TRIUA, T1NPL3_TRIUA, T1NUV6_TRIUA -> Mixed, incl. N-acyltransferase activity, and FAR1 DNA binding domain
TRIUR3_32618, TRIUR3_26564, TRIUR3_03147, TRIUR3_16653, TRIUR3_28916, TRIUR3_25721, TRIUR3_16959, TRIUR3_28357, TRIUR3_29640, TRIUR3_20493, TRIUR3_32689, TRIUR3_03245, TRIUR3_26108, TRIUR3_04135, TRIUR3_12620, TRIUR3_27396, TRIUR3_31262, TRIUR3_16346, T1L6V7_TRIUA, T1M8J1_TRIUA, T1MN21_TRIUA, T1N4A3_TRIUA, T1NPL3_TRIUA, T1NUV6_TRIUA -> Mixed, incl. N-acyltransferase activity, and Domain of unknown function DUF4005
TRIUR3_32618, TRIUR3_03147, TRIUR3_16653, TRIUR3_25721, TRIUR3_16959, TRIUR3_28357, TRIUR3_29640, TRIUR3_20493, TRIUR3_32689, TRIUR3_03245, TRIUR3_26108, TRIUR3_04135, TRIUR3_12620, TRIUR3_31262, T1L6V7_TRIUA, T1M8J1_TRIUA, T1NPL3_TRIUA, T1NUV6_TRIUA -> Mixed, incl. N-acyltransferase activity, and Domain of unknown function DUF4005
TRIUR3_32618, TRIUR3_25721, TRIUR3_29640, TRIUR3_26108, TRIUR3_12620, T1M8J1_TRIUA, T1NPL3_TRIUA -> Mixed, incl. Long-chain fatty acid biosynthetic process, and Lysin motif
TRIUR3_16653, TRIUR3_16959, TRIUR3_28357, TRIUR3_32689, TRIUR3_31262 -> Mixed, incl. Domain of unknown function DUF4005, and DESIGUAL/Modifying wall lignin-1/2
TRIUR3_20338, TRIUR3_12121, TRIUR3_35079, TRIUR3_17668, T1M6I7_TRIUA, T1NRK4_TRIUA -> Mixed, incl. Haem oxygenase HugZ-like superfamily, and B-Box-type zinc finger
TRIUR3_04357, TRIUR3_06836, TRIUR3_06075, TRIUR3_08333, TRIUR3_00628, TRIUR3_15716, TRIUR3_07674, TRIUR3_30667, TRIUR3_11262, TRIUR3_18101, TRIUR3_32659, TRIUR3_28812, TRIUR3_28391, TRIUR3_01038, TRIUR3_06020, TRIUR3_12107, TRIUR3_23547, TRIUR3_30573, TRIUR3_12106, TRIUR3_19829, TRIUR3_15420, TRIUR3_08946, TRIUR3_21784, TRIUR3_08746, TRIUR3_08450, T1L7K6_TRIUA, T1L8B2_TRIUA, T1L902_TRIUA, T1LD43_TRIUA, T1LPK2_TRIUA, T1LZG3_TRIUA, T1M4Z9_TRIUA, T1MJ91_TRIUA, T1N772_TRIUA -> Mostly uncharacterized, incl. MTERF superfamily, mitochondrial/chloroplastic, and ELM2 domain
TRIUR3_04357, TRIUR3_06836, TRIUR3_06075, TRIUR3_15716, TRIUR3_07674, TRIUR3_30667, TRIUR3_11262, TRIUR3_18101, TRIUR3_32659, TRIUR3_28391, TRIUR3_06020, TRIUR3_12107, TRIUR3_23547, TRIUR3_30573, TRIUR3_12106, TRIUR3_15420, TRIUR3_08946, TRIUR3_21784, TRIUR3_08450, T1L7K6_TRIUA, T1L8B2_TRIUA, T1L902_TRIUA, T1LD43_TRIUA, T1LPK2_TRIUA, T1LZG3_TRIUA, T1M4Z9_TRIUA, T1MJ91_TRIUA, T1N772_TRIUA -> Mostly uncharacterized, incl. ELM2 domain, and Senescence regulator S40
TRIUR3_15716, TRIUR3_30667, TRIUR3_18101, TRIUR3_32659, TRIUR3_28391, TRIUR3_23547, TRIUR3_30573, TRIUR3_15420, TRIUR3_21784, TRIUR3_08450, T1L902_TRIUA, T1LZG3_TRIUA, T1M4Z9_TRIUA, T1MJ91_TRIUA, T1N772_TRIUA -> Mostly uncharacterized, incl. WPP domain-interacting protein 1/2/3, and NACHT domain
TRIUR3_15716, TRIUR3_30667, TRIUR3_18101, TRIUR3_32659, TRIUR3_15420, T1L902_TRIUA, T1LZG3_TRIUA, T1M4Z9_TRIUA, T1MJ91_TRIUA, T1N772_TRIUA -> Mixed, incl. WPP domain-interacting protein 1/2/3, and Asymmetric cell division
TRIUR3_30667, TRIUR3_18101, TRIUR3_15420, T1MJ91_TRIUA, T1N772_TRIUA -> Mixed, incl. WPP domain-interacting protein 1/2/3, and DUF761-associated sequence motif
TRIUR3_28391, TRIUR3_23547, TRIUR3_30573, TRIUR3_21784, TRIUR3_08450 -> Mixed, incl. NACHT domain, and Domain of unknown function DUF3444
TRIUR3_06075, TRIUR3_07674, TRIUR3_11262, TRIUR3_06020, TRIUR3_12107, TRIUR3_12106, TRIUR3_08946, T1L7K6_TRIUA, T1L8B2_TRIUA, T1LPK2_TRIUA -> Mixed, incl. ELM2 domain, and Senescence regulator S40
TRIUR3_06075, TRIUR3_11262, TRIUR3_06020, TRIUR3_12107, T1LPK2_TRIUA -> ELM2 domain, and MTERF superfamily, mitochondrial/chloroplastic
TRIUR3_22132, TRIUR3_28036, TRIUR3_16370, TRIUR3_32584, TRIUR3_31592, TRIUR3_27684, TRIUR3_35060, TRIUR3_35005, TRIUR3_00695, TRIUR3_33487, TRIUR3_31811, TRIUR3_17056, TRIUR3_13855, TRIUR3_15354, TRIUR3_01357, TRIUR3_23013, TRIUR3_16646, TRIUR3_00262, TRIUR3_35082, TRIUR3_26160, TRIUR3_07115, TRIUR3_21297, T1LBT9_TRIUA, T1LS13_TRIUA, T1LT95_TRIUA, T1MB11_TRIUA, T1MNZ5_TRIUA, T1MPP6_TRIUA, T1MT55_TRIUA, T1MV91_TRIUA, T1MVX3_TRIUA, T1MZE9_TRIUA -> Mixed, incl. WRC, and Mitochondrial termination factor repeats
TRIUR3_22132, TRIUR3_28036, TRIUR3_16370, TRIUR3_32584, TRIUR3_31592, TRIUR3_27684, TRIUR3_35060, TRIUR3_35005, TRIUR3_00695, TRIUR3_33487, TRIUR3_31811, TRIUR3_17056, TRIUR3_13855, TRIUR3_15354, TRIUR3_01357, TRIUR3_00262, TRIUR3_35082, TRIUR3_26160, TRIUR3_07115, T1LBT9_TRIUA, T1LT95_TRIUA, T1MB11_TRIUA, T1MNZ5_TRIUA, T1MPP6_TRIUA, T1MV91_TRIUA, T1MVX3_TRIUA, T1MZE9_TRIUA -> Mostly uncharacterized, incl. WRC, and Protein THYLAKOID ASSEMBLY 8-like
TRIUR3_28036, TRIUR3_16370, TRIUR3_27684, TRIUR3_35060, TRIUR3_35005, TRIUR3_33487, TRIUR3_31811, TRIUR3_17056, TRIUR3_13855, TRIUR3_15354, TRIUR3_01357, TRIUR3_35082, TRIUR3_07115, T1LT95_TRIUA, T1MB11_TRIUA, T1MNZ5_TRIUA, T1MPP6_TRIUA, T1MV91_TRIUA, T1MVX3_TRIUA -> Mostly uncharacterized, incl. WRC, and Protein THYLAKOID ASSEMBLY 8-like
TRIUR3_28036, TRIUR3_16370, TRIUR3_27684, TRIUR3_35060, TRIUR3_35005, TRIUR3_33487, TRIUR3_17056, TRIUR3_35082, TRIUR3_07115, T1LT95_TRIUA, T1MNZ5_TRIUA, T1MPP6_TRIUA, T1MVX3_TRIUA -> Mostly uncharacterized, incl. Protein THYLAKOID ASSEMBLY 8-like, and Plant specific eukaryotic initiation factor 4B
TRIUR3_16370, TRIUR3_35060, TRIUR3_35005, TRIUR3_33487, TRIUR3_35082, TRIUR3_07115, T1MPP6_TRIUA, T1MVX3_TRIUA -> Mixed, incl. Protein THYLAKOID ASSEMBLY 8-like, and WRC
TRIUR3_28036, TRIUR3_27684, TRIUR3_17056, T1LT95_TRIUA, T1MNZ5_TRIUA -> Mixed, incl. Plant specific eukaryotic initiation factor 4B, and Positive regulation of programmed cell death
TRIUR3_22132, TRIUR3_31592, TRIUR3_00695, TRIUR3_26160, T1LBT9_TRIUA, T1MZE9_TRIUA -> Mixed, incl. Auxin canalisation, and Growth-regulating factor
TRIUR3_23013, TRIUR3_16646, TRIUR3_21297, T1LS13_TRIUA, T1MT55_TRIUA -> Trichome birefringence-like, N-terminal domain, and Hydroxycinnamoyltransferase activity
TRIUR3_26977, TRIUR3_06344, TRIUR3_17744, TRIUR3_19215, TRIUR3_22626, TRIUR3_07994, TRIUR3_00450, TRIUR3_31889, TRIUR3_06375, TRIUR3_20020, T1L780_TRIUA, T1M4B8_TRIUA, T1MG66_TRIUA, T1NFC6_TRIUA, T1NFT9_TRIUA -> Mixed, incl. Btz domain, and Chloroplast mRNA processing
TRIUR3_26977, TRIUR3_17744, TRIUR3_19215, TRIUR3_22626, T1M4B8_TRIUA -> Btz domain, and PUB protein, U-box domain, plant
TRIUR3_06375, TRIUR3_20020, T1MG66_TRIUA, T1NFC6_TRIUA, T1NFT9_TRIUA -> Chloroplast mRNA processing, and CASC3/Barentsz eIF4AIII binding
TRIUR3_14060, TRIUR3_19179, TRIUR3_03492, TRIUR3_29458, TRIUR3_11827, TRIUR3_11826, TRIUR3_32997, TRIUR3_07791, TRIUR3_00342, TRIUR3_28244, TRIUR3_18901, TRIUR3_02685, TRIUR3_18829, TRIUR3_24153, TRIUR3_03211, TRIUR3_14713, TRIUR3_07789, TRIUR3_19835, TRIUR3_22197, TRIUR3_20120, TRIUR3_22753, TRIUR3_03210, TRIUR3_12796, TRIUR3_04936, TRIUR3_35374, TRIUR3_01494, TRIUR3_15180, TRIUR3_04822, TRIUR3_21078, TRIUR3_04821, TRIUR3_34014, TRIUR3_33763, TRIUR3_31688, TRIUR3_03437, T1LFR9_TRIUA, T1MAA4_TRIUA, T1MBY0_TRIUA, T1MHG5_TRIUA, T1MWL6_TRIUA, T1MY44_TRIUA, T1MZ60_TRIUA, T1N422_TRIUA, T1ND60_TRIUA, T1NDQ2_TRIUA, T1NII3_TRIUA, T1NUE4_TRIUA, T1NUY6_TRIUA, T1NWC9_TRIUA, T1NWQ7_TRIUA -> Mostly uncharacterized, incl. Dehydrin, and Negative regulation of DNA-binding transcription factor activity
TRIUR3_03492, TRIUR3_29458, TRIUR3_11827, TRIUR3_11826, TRIUR3_32997, TRIUR3_07791, TRIUR3_00342, TRIUR3_28244, TRIUR3_18901, TRIUR3_02685, TRIUR3_18829, TRIUR3_24153, TRIUR3_03211, TRIUR3_14713, TRIUR3_07789, TRIUR3_19835, TRIUR3_22197, TRIUR3_20120, TRIUR3_22753, TRIUR3_03210, TRIUR3_12796, TRIUR3_04936, TRIUR3_35374, TRIUR3_01494, TRIUR3_15180, TRIUR3_04822, TRIUR3_21078, TRIUR3_04821, TRIUR3_34014, TRIUR3_33763, TRIUR3_31688, TRIUR3_03437, T1LFR9_TRIUA, T1MAA4_TRIUA, T1MBY0_TRIUA, T1MHG5_TRIUA, T1MWL6_TRIUA, T1MY44_TRIUA, T1MZ60_TRIUA, T1N422_TRIUA, T1NDQ2_TRIUA, T1NII3_TRIUA, T1NUE4_TRIUA, T1NWC9_TRIUA -> Mostly uncharacterized, incl. Dehydrin, and Negative regulation of DNA-binding transcription factor activity
TRIUR3_29458, TRIUR3_11827, TRIUR3_11826, TRIUR3_32997, TRIUR3_07791, TRIUR3_00342, TRIUR3_28244, TRIUR3_18901, TRIUR3_18829, TRIUR3_03211, TRIUR3_14713, TRIUR3_07789, TRIUR3_22197, TRIUR3_20120, TRIUR3_03210, TRIUR3_12796, TRIUR3_04936, TRIUR3_35374, TRIUR3_01494, TRIUR3_15180, TRIUR3_04822, TRIUR3_21078, TRIUR3_04821, TRIUR3_33763, TRIUR3_31688, T1MBY0_TRIUA, T1MWL6_TRIUA, T1MZ60_TRIUA, T1N422_TRIUA, T1NII3_TRIUA -> Mixed, incl. Dehydrin, and Negative regulation of DNA-binding transcription factor activity
TRIUR3_29458, TRIUR3_11827, TRIUR3_11826, TRIUR3_32997, TRIUR3_00342, TRIUR3_28244, TRIUR3_18901, TRIUR3_18829, TRIUR3_03211, TRIUR3_14713, TRIUR3_07789, TRIUR3_22197, TRIUR3_20120, TRIUR3_03210, TRIUR3_12796, TRIUR3_35374, TRIUR3_01494, TRIUR3_04822, TRIUR3_04821, TRIUR3_31688, T1MWL6_TRIUA, T1MZ60_TRIUA, T1NII3_TRIUA -> Mixed, incl. Negative regulation of DNA-binding transcription factor activity, and Dehydrin
TRIUR3_29458, TRIUR3_11827, TRIUR3_00342, TRIUR3_28244, TRIUR3_18829, TRIUR3_03211, TRIUR3_14713, TRIUR3_07789, TRIUR3_22197, TRIUR3_20120, TRIUR3_03210, TRIUR3_12796, TRIUR3_35374, TRIUR3_01494, TRIUR3_04822, TRIUR3_04821, TRIUR3_31688, T1MWL6_TRIUA -> Mixed, incl. Protein LITTLE ZIPPER, and Dehydrin
TRIUR3_11827, TRIUR3_28244, TRIUR3_18829, TRIUR3_03211, TRIUR3_14713, TRIUR3_07789, TRIUR3_20120, TRIUR3_35374, TRIUR3_04821, TRIUR3_31688 -> Mixed, incl. Protein LITTLE ZIPPER, and 25S rRNA (uridine-N(3))-methyltransferase BMT5-like
TRIUR3_18829, TRIUR3_03211, TRIUR3_14713, TRIUR3_07789, TRIUR3_04821 -> Mixed, incl. Protein LITTLE ZIPPER, and 25S rRNA (uridine-N(3))-methyltransferase BMT5-like
TRIUR3_00342, TRIUR3_22197, TRIUR3_03210, TRIUR3_01494, TRIUR3_04822, T1MWL6_TRIUA -> Mixed, incl. Protein LITTLE ZIPPER, and Oligopeptidase A, N-terminal domain
TRIUR3_11826, TRIUR3_32997, TRIUR3_18901, T1MZ60_TRIUA, T1NII3_TRIUA -> Mixed, incl. Negative regulation of DNA-binding transcription factor activity, and Dehydrin
TRIUR3_03492, TRIUR3_02685, TRIUR3_24153, TRIUR3_19835, TRIUR3_03437, T1LFR9_TRIUA, T1MAA4_TRIUA, T1MY44_TRIUA, T1NDQ2_TRIUA, T1NWC9_TRIUA -> Mixed, incl. Negative regulation of protein catabolic process, and DNA demethylase activity
TRIUR3_03492, T1LFR9_TRIUA, T1MAA4_TRIUA, T1NDQ2_TRIUA, T1NWC9_TRIUA -> Negative regulation of protein catabolic process, and NB-ARC domain
